Organism: Pseudoalteromonas ulvae. Proteins placed by automatic annotation (unreviewed entries).

Sub-pathway: L-homoserine from L-aspartate
Step 1 of 3: aspartate kinase (EC 2.7.2.4). Genes: B1199_10080 (A0A244CSS5), B1199_01355 (A0A244CUP3)
  L-aspartate + ATP = 4-phospho-L-aspartate + ADP [RHEA:23776]
Step 1 of 3: aspartate kinase (EC 2.7.2.4); homoserine dehydrogenase (EC 1.1.1.3). Genes: B1199_14170 (A0A244CNV6), B1199_02550 (A0A244CUA3)
  L-aspartate + ATP = 4-phospho-L-aspartate + ADP [RHEA:23776]
  L-homoserine + NAD(+) = L-aspartate 4-semialdehyde + NADH + H(+) [RHEA:15757]
  L-homoserine + NADP(+) = L-aspartate 4-semialdehyde + NADPH + H(+) [RHEA:15761]
Step 2 of 3: aspartate-semialdehyde dehydrogenase (EC 1.2.1.11). Genes: asd (B1199_06945, A0A244CR63), asd (B1199_08935, A0A244CS56)
  L-aspartate 4-semialdehyde + phosphate + NADP(+) = 4-phospho-L-aspartate + NADPH + H(+) [RHEA:24284]

Sub-pathway: L-methionine from L-homocysteine (MetH route)
Step 1 of 1: methionine synthase (EC 2.1.1.13). Genes: B1199_01815 (A0A244CTW4)
  (6S)-5-methyl-5,6,7,8-tetrahydrofolate + L-homocysteine = (6S)-5,6,7,8-tetrahydrofolate + L-methionine [RHEA:11172]

Sub-pathway: O-succinyl-L-homoserine from L-homoserine
Step 1 of 1: homoserine O-succinyltransferase (EC 2.3.1.46). Genes: metAS (B1199_01805, A0A244CTV6)
  L-homoserine + succinyl-CoA = O-succinyl-L-homoserine + CoA [RHEA:22008]

Pathway: L-methionine biosynthesis via de novo pathway (amino-acid biosynthesis) in Pseudoalteromonas ulvae.
